# PIGO
Organism: Homo sapiens
Evidence: text mining, prediction, high-throughput screens or automatic expansion of pathway diagrams; not curated as such by hand
Identifier: Q8TEQ8
Protein name: GPI ethanolamine phosphate transferase 3, catalytic subunit

Text-mined or predicted regulation:
1. Transcription factors without a cited paper, each regulates transcription of PIGO: CTCF [ENCODE-proximal, PAZAR, DoRothEA confidence D]; E2F1, ETS1, HNF4A, STAT1, TFAP2C [PAZAR, DoRothEA confidence D]; ELF1 [ENCODE-proximal]